Pentose phosphate pathway in Kocuria tytonis

Class: Carbohydrate degradation. Proteins placed by automatic annotation (unreviewed entries).

Sub-pathway: D-glyceraldehyde 3-phosphate and beta-D-fructose 6-phosphate from D-ribose 5-phosphate and D-xylulose 5-phosphate (non-oxidative stage)
Step 2 of 3: transaldolase (EC 2.2.1.2). Genes: tal (C1C97_001940, A0A495ACM2)
  D-sedoheptulose 7-phosphate + D-glyceraldehyde 3-phosphate = D-erythrose 4-phosphate + beta-D-fructose 6-phosphate [RHEA:17053]

Sub-pathway: D-ribulose 5-phosphate from D-glucose 6-phosphate (oxidative stage)
Step 1 of 3: glucose-6-phosphate dehydrogenase (NADP(+)) (EC 1.1.1.49); glucose-6-phosphate dehydrogenase [NAD(P)(+)] (EC 1.1.1.363). Genes: zwf (C1C97_001950, A0A495AAR8)
  D-glucose 6-phosphate + NADP(+) = 6-phospho-D-glucono-1,5-lactone + NADPH + H(+) [RHEA:15841]
Step 2 of 3: 6-phosphogluconolactonase (EC 3.1.1.31). Genes: pgl (C1C97_001960, A0A495A918)
  6-phospho-D-glucono-1,5-lactone + H2O = 6-phospho-D-gluconate + H(+) [RHEA:12556]
Step 3 of 3: phosphogluconate dehydrogenase (NADP(+)-dependent, decarboxylating) (EC 1.1.1.44). Genes: gndA (C1C97_000405, A0A495A8U1)
  6-phospho-D-gluconate + NADP(+) = D-ribulose 5-phosphate + CO2 + NADPH [RHEA:10116]
